S-adenosyl-L-methionine biosynthesis in Methanobrevibacter smithii ATCC 35061

Class: Amino-acid biosynthesis. Proteins placed by automatic annotation (unreviewed entries).

Member: S-inosyl-L-homocysteine hydrolase (EC 3.13.1.9). Genes: Msm_0727 (A5UL54)
  S-inosyl-L-homocysteine + H2O = L-homocysteine + inosine [RHEA:59828]
